Valine, leucine and isoleucine degradation - Marinomonas foliarum
KEGG pathway mfoi00280
Organism: Marinomonas foliarum (Prokaryotes > Bacteria > other Gammaproteobacteria > Marinomonas)
Genes are placed on KEGG's reference pathway by orthology. The organism may not use every step.
Class: Metabolism > Amino acid metabolism

## Reactions
- L-Leucine <=> 4-Methyl-2-oxopentanoate. L-Leucine + 2-Oxoglutarate <=> 4-Methyl-2-oxopentanoate + L-Glutamate (R01090, EC 2.6.1.42). Catalysed by branched-chain amino acid aminotransferase: JSY38_03330.
- Enzyme N6-(dihydrolipoyl)lysine => Enzyme N6-(lipoyl)lysine. Enzyme N6-(dihydrolipoyl)lysine + NAD+ <=> Enzyme N6-(lipoyl)lysine + NADH + H+ (R07618, EC 1.8.1.4). Catalysed by dihydrolipoyl dehydrogenase: lpdA (JSY38_09550), lpdA (JSY38_16545).
- (R)-Methylmalonyl-CoA <=> Succinyl-CoA (R00833, EC 5.4.99.2). Catalysed by methylmalonyl-CoA mutase: JSY38_15415.
- 2-Methylbut-2-enoyl-CoA => (2S,3S)-3-Hydroxy-2-methylbutanoyl-CoA. (2S,3S)-3-Hydroxy-2-methylbutanoyl-CoA <=> 2-Methylbut-2-enoyl-CoA + H2O (R04204, EC 4.2.1.17). Catalysed by 3-hydroxyacyl-CoA dehydrogenase / enoyl-CoA hydratase / 3-hydroxybutyryl-CoA epimerase / enoyl-CoA isomerase: fadB (JSY38_03230).
- (2S,3S)-3-Hydroxy-2-methylbutanoyl-CoA <=> 2-Methylacetoacetyl-CoA. (2S,3S)-3-Hydroxy-2-methylbutanoyl-CoA + NAD+ <=> 2-Methylacetoacetyl-CoA + NADH + H+ (R04203, EC 1.1.1.35). Catalysed by 3-hydroxyacyl-CoA dehydrogenase / enoyl-CoA hydratase / 3-hydroxybutyryl-CoA epimerase / enoyl-CoA isomerase: fadB.
- 2-Methylacetoacetyl-CoA => Propanoyl-CoA + Acetyl-CoA. Propanoyl-CoA + Acetyl-CoA <=> CoA + 2-Methylacetoacetyl-CoA (R00927, EC 2.3.1.16). Catalysed by acetyl-CoA acyltransferase: fadA (JSY38_03225).
- Acetyl-CoA <=> Acetoacetyl-CoA. 2 Acetyl-CoA <=> CoA + Acetoacetyl-CoA (R00238, EC 2.3.1.16, 2.3.1.9). Catalysed by acetyl-CoA C-acetyltransferase: JSY38_15760; acetyl-CoA acyltransferase: fadA.
- 2-Methylprop-2-enoyl-CoA => (S)-3-Hydroxyisobutyryl-CoA. 2-Methylprop-2-enoyl-CoA + H2O <=> (S)-3-Hydroxyisobutyryl-CoA (R04224, EC 4.2.1.17). Catalysed by 3-hydroxyacyl-CoA dehydrogenase / enoyl-CoA hydratase / 3-hydroxybutyryl-CoA epimerase / enoyl-CoA isomerase: fadB.
- 3-Methylcrotonyl-CoA <=> 3-Hydroxyisovaleryl-CoA. 3-Hydroxyisovaleryl-CoA <=> 3-Methylcrotonyl-CoA + H2O (R04137, EC 4.2.1.17). Catalysed by 3-hydroxyacyl-CoA dehydrogenase / enoyl-CoA hydratase / 3-hydroxybutyryl-CoA epimerase / enoyl-CoA isomerase: fadB.
- Acetoacetate <=> Acetoacetyl-CoA. Succinyl-CoA + Acetoacetate <=> Succinate + Acetoacetyl-CoA (R00410, EC 2.8.3.5). Catalysed by 3-oxoacid CoA-transferase subunit A: JSY38_15750; 3-oxoacid CoA-transferase subunit B: JSY38_15755.
- L-Valine <=> 3-Methyl-2-oxobutanoic acid. L-Valine + 2-Oxoglutarate <=> 3-Methyl-2-oxobutanoic acid + L-Glutamate (R01214, EC 2.6.1.42). Catalysed by branched-chain amino acid aminotransferase: JSY38_03330.
- 2-Methyl-3-oxopropanoate => Propanoyl-CoA. 2-Methyl-3-oxopropanoate + CoA + NAD+ <=> Propanoyl-CoA + CO2 + NADH + H+ (R00922, EC 1.2.1.27). Catalysed by malonate-semialdehyde dehydrogenase (acetylating) / methylmalonate-semialdehyde dehydrogenase: JSY38_06450.
- L-Isoleucine <=> (S)-3-Methyl-2-oxopentanoic acid. L-Isoleucine + 2-Oxoglutarate <=> (S)-3-Methyl-2-oxopentanoic acid + L-Glutamate (R02199, EC 2.6.1.42). Catalysed by branched-chain amino acid aminotransferase: JSY38_03330.
- L-3-Aminoisobutanoate <=> (S)-Methylmalonate semialdehyde. L-Alanine + (S)-Methylmalonate semialdehyde <=> Pyruvate + L-3-Aminoisobutanoate (R04187, EC 2.6.1.18). Catalysed by beta-alanine--pyruvate transaminase: JSY38_03440.
- L-3-Aminoisobutanoate <=> (S)-Methylmalonate semialdehyde. L-3-Aminoisobutanoate + 2-Oxoglutarate <=> (S)-Methylmalonate semialdehyde + L-Glutamate (R04188, EC 2.6.1.22). Catalysed by 4-aminobutyrate aminotransferase / (S)-3-amino-2-methylpropionate transaminase / 5-aminovalerate transaminase: gabT (JSY38_09510).
